# Teichoic acid biosynthesis - Vogesella sp. XCS3
KEGG pathway vox00552
Organism: Vogesella sp. XCS3 (Prokaryotes > Bacteria > Betaproteobacteria > Vogesella)
The steps and any description are KEGG's general ones. This genome's genes are matched to them by orthology.
Only part of this genome's gene assignments is listed here.
Class: Metabolism > Glycan biosynthesis and metabolism

## Reactions
* di-trans,poly-cis-Undecaprenyl diphosphate => di-trans,poly-cis-Undecaprenyl phosphate. di-trans,poly-cis-Undecaprenyl diphosphate + H2O <=> di-trans,poly-cis-Undecaprenyl phosphate + Orthophosphate (R05627, EC 3.6.1.27). Catalysed by undecaprenyl-diphosphatase: LCH97_09735.
